Peptidoglycan recycling in Motilimonas pumila

Class: Cell wall biogenesis. Proteins placed by automatic annotation (unreviewed entries).

Member: anhydro-N-acetylmuramic acid kinase (EC 2.7.1.170). Genes: anmK (D1Z90_13930, A0A418YCY0)
  1,6-anhydro-N-acetyl-beta-muramate + ATP + H2O = N-acetyl-D-muramate 6-phosphate + ADP + H(+) [RHEA:24952]
Member: N-acetylmuramic acid 6-phosphate etherase (EC 4.2.1.126). Genes: murQ (D1Z90_09030, A0A418YFP0)
  N-acetyl-D-muramate 6-phosphate + H2O = N-acetyl-D-glucosamine 6-phosphate + (R)-lactate [RHEA:26410]
Member: UDP-N-acetylmuramate L-alanyl-gamma-D-glutamyl-meso-2,6-diaminoheptanedioate ligase (EC 6.3.2.45). Genes: mpl (D1Z90_14860, A0A418YC41)
  UDP-N-acetyl-alpha-D-muramate + L-alanyl-gamma-D-glutamyl-meso-2,6-diaminopimelate + ATP = UDP-N-acetyl-alpha-D-muramoyl-L-alanyl-gamma-D-glutamyl-meso-2,6-diaminopimelate + ADP + phosphate + H(+) [RHEA:29563]
